Prephenate biosynthesis in Acinetobacter calcoaceticus

Class: Metabolic intermediate biosynthesis. Proteins placed by automatic annotation (unreviewed entries).

Sub-pathway: prephenate from chorismate
Step 1 of 1: chorismate mutase (EC 5.4.99.5); prephenate dehydratase (EC 4.2.1.51). Genes: EC844_109111 (A0A4R1XUP3)
  chorismate = prephenate [RHEA:13897]
  prephenate + H(+) = 3-phenylpyruvate + CO2 + H2O [RHEA:21648]
